Pathway: ABC transporters - Flagellimonas maritima
KEGG pathway spon02010
Organism: Flagellimonas maritima (Prokaryotes > Bacteria > Bacteroidota > Flagellimonas)
Derived from the reference map by orthology, which does not show that the pathway is active here.
Class: Environmental Information Processing > Membrane transport

## Interactions and regulation (reference wiring, genes placed by orthology)
  Key: -> activation, -| inhibition, => induced expression, =| repressed expression, --- binding, -+- dissociation, ..> indirect effect, -/- lost interaction, ... state change.
  Orthophosphoric monoester is linked to HME9304_02691 [phnD] (relation type not given)
  Molybdate is linked to the complex of HME9304_00558 [modF] + modC + HME9304_00876 [modB] + HME9304_00874 [modA] (relation type not given)
  Lipoprotein is linked to the complex of HME9304_03019 [lolD] + HME9304_00740 [lolC_E_F]/HME9304_01469 [lolC_E_F] (relation type not given)
  Lipopolysaccharide is linked to the complex of cysA/HME9304_00357 [lptB] + HME9304_02593 [lptG] + HME9304_03323 [lptF] (relation type not given)
  Phospholipid is linked to the complex of HME9304_00855 [mlaF] + HME9304_00854 [mlaE] + HME9304_02803 [mlaD] (relation type not given)

## Genes
  HME9304_00874: Molybdate-binding periplasmic protein [K02020]
  HME9304_00876: Putative molybdenum transport system permease protein YvgM [K02018]
  modC (HME9304_00877): Molybdate-transporting ATPase [K02017; EC 7.3.2.5]
  HME9304_00558: Spermidine/putrescine import ATP-binding protein PotA [K05776]
  HME9304_02803: hypothetical protein [K02067]
  HME9304_00854: Protein TRIGALACTOSYLDIACYLGLYCEROL 1, chloroplastic [K02066]
  HME9304_00855: Polar-amino-acid-transporting ATPase [K02065]
  HME9304_02691: hypothetical protein [K02044]
  HME9304_00740: Macrolide export ATP-binding/permease protein MacB [K09808]
  HME9304_01469: Lipoprotein-releasing system transmembrane protein LolC [K09808]
  HME9304_03019: Iron-chelate-transporting ATPase [K09810; EC 7.6.2.-]
  HME9304_03323: hypothetical protein [K07091]
  HME9304_02593: hypothetical protein [K11720]
  HME9304_00357: Hemin import ATP-binding protein HmuV [K06861; EC 7.5.2.5]
  cysA (HME9304_00478): Sulfate-transporting ATPase [K06861; EC 7.5.2.5]
  HME9304_02726: hypothetical protein [K19341]
  HME9304_02725: Hemin import ATP-binding protein HmuV [K19340]
  HME9304_01120: Cell division protein FtsX [K09811]
  HME9304_00574: Methionine import ATP-binding protein MetN [K09812]
  msbA (HME9304_00088): putative multidrug resistance ABC transporter ATP-binding/permease protein YheH [K11085; EC 7.5.2.6]
  HME9304_00432: Lipid A export ATP-binding/permease protein MsbA [K18889]
  HME9304_00535: Lipid A export ATP-binding/permease protein MsbA [K18890]
